Mild drought

Organism: Arabidopsis thaliana
Source: Plant Reactome R-ATH-9928970

Inferred computationally, by protein orthology, from the curated rice pathway; names of forms and residue numbers follow that pathway's proteins.

Part of: Flowering under drought stress
Child pathways:
- Drought escape (DE) via ABA-dependent pathway
- Drought escape (DE) via ABA-independent pathway

Genes (sub-pathways included) (10): ABF1, ABF3, ABF4, CO, COL1, COL2, IDD12, PHYB, PHYD, TOC1